Organism: Ictidomys tridecemlineatus. Proteins placed by automatic annotation (unreviewed entries).

Sub-pathway: AMP from IMP
Step 1 of 2: adenylosuccinate synthase (EC 6.3.4.4). Genes: ADSS (I3M446), Adss1 (I3MW58)
  IMP + L-aspartate + GTP = N(6)-(1,2-dicarboxyethyl)-AMP + GDP + phosphate + 2 H(+) [RHEA:15753]
Step 2 of 2: adenylosuccinate lyase (EC 4.3.2.2). Genes: Adsl (I3LXQ7)
  N(6)-(1,2-dicarboxyethyl)-AMP = fumarate + AMP [RHEA:16853]
  (2S)-2-[5-amino-1-(5-phospho-beta-D-ribosyl)imidazole-4-carboxamido]succinate = 5-amino-1-(5-phospho-beta-D-ribosyl)imidazole-4-carboxamide + fumarate [RHEA:23920]
Step 2 of 2: adenylosuccinate lyase (EC 4.3.2.2). Genes: Adsl (A0A287CZL6)
  (2S)-2-[5-amino-1-(5-phospho-beta-D-ribosyl)imidazole-4-carboxamido]succinate = 5-amino-1-(5-phospho-beta-D-ribosyl)imidazole-4-carboxamide + fumarate [RHEA:23920]
  N(6)-(1,2-dicarboxyethyl)-AMP = fumarate + AMP [RHEA:16853]

Pathway: AMP biosynthesis via de novo pathway (purine metabolism) in Ictidomys tridecemlineatus.
